Riboflavin biosynthesis in Sulfitobacter brevis

Class: Cofactor biosynthesis. Proteins placed by automatic annotation (unreviewed entries).

Sub-pathway: 2-hydroxy-3-oxobutyl phosphate from D-ribulose 5-phosphate
Step 1 of 1: 3,4-dihydroxy-2-butanone-4-phosphate synthase (EC 4.1.99.12). Genes: ribB (SAMN04488523_10171, A0A1I1SSY5)
  D-ribulose 5-phosphate = (2S)-2-hydroxy-3-oxobutyl phosphate + formate + H(+) [RHEA:18457]

Sub-pathway: 5-amino-6-(D-ribitylamino)uracil from GTP
Step 1 of 4: GTP cyclohydrolase II (EC 3.5.4.25). Genes: ribA (SAMN04488523_10394, A0A1I1VRA7)
  GTP + 4 H2O = 2,5-diamino-6-hydroxy-4-(5-phosphoribosylamino)-pyrimidine + formate + 2 phosphate + 3 H(+) [RHEA:23704]
Step 2 of 4: diaminohydroxyphosphoribosylaminopyrimidine deaminase (EC 3.5.4.26); 5-amino-6-(5-phosphoribosylamino)uracil reductase (EC 1.1.1.193). Genes: SAMN04488523_10177 (A0A1I1SL76)
  2,5-diamino-6-hydroxy-4-(5-phosphoribosylamino)-pyrimidine + H2O + H(+) = 5-amino-6-(5-phospho-D-ribosylamino)uracil + NH4(+) [RHEA:21868]
  5-amino-6-(5-phospho-D-ribitylamino)uracil + NADP(+) = 5-amino-6-(5-phospho-D-ribosylamino)uracil + NADPH + H(+) [RHEA:17845]

Sub-pathway: riboflavin from 2-hydroxy-3-oxobutyl phosphate and 5-amino-6-(D-ribitylamino)uracil
Step 1 of 2: 6,7-dimethyl-8-ribityllumazine synthase (EC 2.5.1.78). Genes: ribH (SAMN04488523_10170, A0A1I1SSU2)
  (2S)-2-hydroxy-3-oxobutyl phosphate + 5-amino-6-(D-ribitylamino)uracil = 6,7-dimethyl-8-(1-D-ribityl)lumazine + phosphate + 2 H2O + H(+) [RHEA:26152]
